A KEGG organism pathway
Organism: Falsihalocynthiibacter arcticus (Prokaryotes > Bacteria > Alphaproteobacteria > Falsihalocynthiibacter)
The steps and any description are KEGG's general ones. This genome's genes are matched to them by orthology.
Only part of this genome's gene assignments is listed here.

[Reaction sequence 1 (genes listed for only part of it)]
Step 1: Tetrahydrofolate <=> 5,10-Methylenetetrahydrofolate. 5,10-Methylenetetrahydrofolate + Glycine + H2O <=> Tetrahydrofolate + L-Serine (R00945, EC 2.1.2.1). Catalysed by glycine hydroxymethyltransferase: glyA (RC74_02190).
Step 2: 5,10-Methylenetetrahydrofolate <=> 5,10-Methenyltetrahydrofolate. Reaction R01220.
Step 3: 5,10-Methenyltetrahydrofolate <=> 10-Formyltetrahydrofolate. Reaction R01655.
Step 4: 10-Formyltetrahydrofolate <=> Tetrahydrofolate. Tetrahydrofolate + Formate + ATP <=> ADP + Orthophosphate + 10-Formyltetrahydrofolate (R00943, EC 6.3.4.3). Catalysed by formate--tetrahydrofolate ligase: RC74_02610.

[Further reactions]
* S-Adenosyl-L-homocysteine => L-Homocysteine. S-Adenosyl-L-homocysteine + H2O <=> Adenosine + L-Homocysteine (R00192, EC 3.13.2.1). Catalysed by adenosylhomocysteinase: RC74_05720.
* Tetrahydrofolate <=> 5,10-Methylenetetrahydrofolate. [Protein]-S8-aminomethyldihydrolipoyllysine + Tetrahydrofolate <=> Dihydrolipoylprotein + 5,10-Methylenetetrahydrofolate + Ammonia (R04125, EC 2.1.2.10). Catalysed by glycine cleavage system T protein (aminomethyltransferase): gcvT (RC74_01535).
* 5,10-Methylenetetrahydrofolate <=> Tetrahydrofolate. 5,10-Methylenetetrahydrofolate + dUMP + NADPH + H+ <=> Tetrahydrofolate + dTMP + NADP+ (R06613, EC 2.1.1.148). Catalysed by thymidylate synthase (FAD): RC74_00560.
* 5,10-Methenyltetrahydrofolate => Folinic acid. Folinic acid <=> 5,10-Methenyltetrahydrofolate + H2O (R02300, EC 2.1.2.10). Catalysed by glycine cleavage system T protein (aminomethyltransferase): gcvT.
* 10-Formyltetrahydrofolate <=> Tetrahydrofolate. 10-Formyltetrahydrofolate + 1-(5'-Phosphoribosyl)-5-amino-4-imidazolecarboxamide <=> Tetrahydrofolate + 1-(5'-Phosphoribosyl)-5-formamido-4-imidazolecarboxamide (R04560, EC 2.1.2.3). Catalysed by phosphoribosylaminoimidazolecarboxamide formyltransferase / IMP cyclohydrolase: purH (RC74_05255).

[Other genes on the map]
* RC74_09310: dihydrolipoamide dehydrogenase [K00382; EC 1.8.1.4]
* RC74_15180: dihydrolipoamide dehydrogenase [K00382; EC 1.8.1.4]
* RC74_01530: glycine cleavage system protein H [K02437]

Name of this pathway: One carbon pool by folate - Falsihalocynthiibacter arcticus
KEGG pathway hat00670
Class: Metabolism > Metabolism of cofactors and vitamins
